A KEGG organism pathway
Organism: Rhodocytophaga rosea (Prokaryotes > Bacteria > Bacteroidota > Rhodocytophaga)
Derived from the reference map by orthology, which does not show that the pathway is active here.

## Reaction sequence 1
(1) ADP => dADP. dADP + Thioredoxin disulfide + H2O <=> Thioredoxin + ADP (R02017, EC 1.17.4.1). Catalysed by ribonucleoside-diphosphate reductase alpha chain: GXP67_13650; ribonucleoside-diphosphate reductase beta chain: GXP67_13645.
(2) dADP => dATP. ATP + dADP <=> ADP + dATP (R01137, EC 2.7.4.6). Catalysed by nucleoside-diphosphate kinase: GXP67_13245.
(3) New starting compound: GDP => dGDP. dGDP + Thioredoxin disulfide + H2O <=> GDP + Thioredoxin (R02019, EC 1.17.4.1). Catalysed by ribonucleoside-diphosphate reductase alpha chain: GXP67_13650; ribonucleoside-diphosphate reductase beta chain: GXP67_13645.
(4) dGDP => dGTP. ATP + dGDP <=> ADP + dGTP (R01857, EC 2.7.4.6). Catalysed by nucleoside-diphosphate kinase: GXP67_13245.
(5) New starting compound: CDP => dCDP. dCDP + Thioredoxin disulfide + H2O <=> Thioredoxin + CDP (R02024, EC 1.17.4.1). Catalysed by ribonucleoside-diphosphate reductase alpha chain: GXP67_13650; ribonucleoside-diphosphate reductase beta chain: GXP67_13645.
(6) dCDP <=> dCTP. ATP + dCDP <=> ADP + dCTP (R02326, EC 2.7.4.6). Catalysed by nucleoside-diphosphate kinase: GXP67_13245.
(7) New starting compound: UDP => dUDP. dUDP + Thioredoxin disulfide + H2O <=> Thioredoxin + UDP (R02018, EC 1.17.4.1). Catalysed by ribonucleoside-diphosphate reductase alpha chain: GXP67_13650; ribonucleoside-diphosphate reductase beta chain: GXP67_13645.
(8) dUDP <=> dUTP. ATP + dUDP <=> ADP + dUTP (R02331, EC 2.7.4.6). Catalysed by nucleoside-diphosphate kinase: GXP67_13245.

## Reaction sequence 2
(1) L-Glutamine => Carbamoyl phosphate. 2 ATP + L-Glutamine + HCO3- + H2O <=> 2 ADP + Orthophosphate + L-Glutamate + Carbamoyl phosphate (R00575, EC 6.3.5.5). Catalysed by carbamoyl-phosphate synthase large subunit: carB (GXP67_18495); carbamoyl-phosphate synthase small subunit: carA (GXP67_21875).
(2) Carbamoyl phosphate => N-Carbamoyl-L-aspartate. Carbamoyl phosphate + L-Aspartate <=> Orthophosphate + N-Carbamoyl-L-aspartate (R01397, EC 2.1.3.2). Catalysed by aspartate carbamoyltransferase catalytic subunit: GXP67_23540.
(3) N-Carbamoyl-L-aspartate <=> (S)-Dihydroorotate. (S)-Dihydroorotate + H2O <=> N-Carbamoyl-L-aspartate (R01993, EC 3.5.2.3). Catalysed by dihydroorotase: GXP67_07030, GXP67_07035, GXP67_07705, GXP67_08905, GXP67_09215, GXP67_12945.
(4) (S)-Dihydroorotate <=> Orotate. (S)-Dihydroorotate + Quinone <=> Orotate + Hydroquinone (R01868, EC 1.3.5.2). Catalysed by dihydroorotate dehydrogenase: GXP67_23965.
(5) Orotate + 5-Phospho-alpha-D-ribose 1-diphosphate <=> Orotidine 5'-phosphate. Orotidine 5'-phosphate + Diphosphate <=> Orotate + 5-Phospho-alpha-D-ribose 1-diphosphate (R01870, EC 2.4.2.10). Catalysed by orotate phosphoribosyltransferase: GXP67_22395.
(6) Orotidine 5'-phosphate => UMP. Orotidine 5'-phosphate <=> UMP + CO2 (R00965, EC 4.1.1.23). Catalysed by orotidine-5'-phosphate decarboxylase: pyrF (GXP67_23980).

## Reaction sequence 3 (genes listed for only part of it)
(1) UDP => dUDP. Reaction R02018 (GXP67_13650, GXP67_13645), as in step 7 of reaction sequence 1.
(2) dUDP <=> dUTP. Reaction R02331 (GXP67_13245), as in step 8 of reaction sequence 1.
(3) dUTP => dUMP. dUTP + H2O <=> dUMP + Diphosphate (R02100, EC 3.6.1.23). Catalysed by dUTP diphosphatase: dut (GXP67_34255).
(4) dUMP => dTMP. dUMP + 5,10-Methylenetetrahydrofolate <=> Dihydrofolate + dTMP (R02101, EC 2.1.1.45). Catalysed by thymidylate synthase: GXP67_10945.
(5) dTMP => dTDP. Reaction R02094. No gene is listed for this step.
(6) dTDP <=> dTTP. ATP + dTDP <=> ADP + dTTP (R02093, EC 2.7.4.6). Catalysed by nucleoside-diphosphate kinase: GXP67_13245.

## Reaction sequence 4 (genes listed for only part of it)
(1) UMP <=> UDP. ATP + UMP <=> ADP + UDP (R00158, EC 2.7.4.22). Catalysed by uridylate kinase: GXP67_23060.
(2) UDP <=> UTP. ATP + UDP <=> ADP + UTP (R00156, EC 2.7.4.6). Catalysed by nucleoside-diphosphate kinase: GXP67_13245.
(3) UTP => CTP. Reaction R00571 or R00573. No gene is listed for this step.
(4) CTP <=> CDP. ATP + CDP <=> ADP + CTP (R00570, EC 2.7.4.6). Catalysed by nucleoside-diphosphate kinase: GXP67_13245.

## Further reactions
* 3-Oxopropanoate => 3-Hydroxypropanoate. 3-Hydroxypropanoate + NADP+ <=> 3-Oxopropanoate + NADPH + H+ (R09289, EC 1.1.1.-). Catalysed by 3-hydroxy acid dehydrogenase / malonic semialdehyde reductase: GXP67_17890.
* Uracil => UMP. UMP + Diphosphate <=> Uracil + 5-Phospho-alpha-D-ribose 1-diphosphate (R00966, EC 2.4.2.9). Catalysed by uracil phosphoribosyltransferase: upp (GXP67_15885); pyrimidine operon attenuation protein / uracil phosphoribosyltransferase: GXP67_14745, pyrR (GXP67_23535).
* UMP => Uridine. UMP + H2O <=> Uridine + Orthophosphate (R00963, EC 3.1.3.5). Catalysed by 5'/3'-nucleotidase: surE (GXP67_10590).
* Uridine <=> Uracil. Uridine + Orthophosphate <=> Uracil + alpha-D-Ribose 1-phosphate (R01876, EC 2.4.2.3). Catalysed by uridine phosphorylase: GXP67_12685.
* dUMP => Deoxyuridine. dUMP + H2O <=> Deoxyuridine + Orthophosphate (R02102, EC 3.1.3.5). Catalysed by 5'/3'-nucleotidase: surE.
* Deoxyuridine => dUMP. ATP + Deoxyuridine <=> ADP + dUMP (R02099, EC 2.7.1.21). Catalysed by thymidine kinase: GXP67_18095.
* Deoxyuridine <=> Uracil. Deoxyuridine + Orthophosphate <=> Uracil + 2-Deoxy-D-ribose 1-phosphate (R02484, EC 2.4.2.3). Catalysed by uridine phosphorylase: GXP67_12685.
* dTMP => Thymidine. dTMP + H2O <=> Thymidine + Orthophosphate (R01569, EC 3.1.3.5). Catalysed by 5'/3'-nucleotidase: surE.
* Thymidine => dTMP. ATP + Thymidine <=> ADP + dTMP (R01567, EC 2.7.1.21). Catalysed by thymidine kinase: GXP67_18095.
* dTTP => dTMP. dTTP + H2O <=> dTMP + Diphosphate (R11323, EC 3.6.1.-). Catalysed by nucleoside triphosphate pyrophosphatase: maf (GXP67_11660).
* UTP => UMP. UTP + H2O <=> UMP + Diphosphate (R00662, EC 3.6.1.-). Catalysed by nucleoside triphosphate pyrophosphatase: maf.
* CTP => CMP. CTP + H2O <=> CMP + Diphosphate (R00515, EC 3.6.1.-). Catalysed by nucleoside triphosphate pyrophosphatase: maf.
* CMP => Cytidine. CMP + H2O <=> Cytidine + Orthophosphate (R00511, EC 3.1.3.5). Catalysed by 5'/3'-nucleotidase: surE.
* CMP <=> CDP. ATP + CMP <=> ADP + CDP (R00512, EC 2.7.4.25). Catalysed by CMP/dCMP kinase: GXP67_27220.
* dCMP => dUMP. dCMP + H2O <=> dUMP + Ammonia (R01663, EC 3.5.4.12). Catalysed by dCMP deaminase: GXP67_03125.
* dCMP => Deoxycytidine. dCMP + H2O <=> Deoxycytidine + Orthophosphate (R01664, EC 3.1.3.5). Catalysed by 5'/3'-nucleotidase: surE.
* Deoxycytidine => dCMP. ATP + Deoxycytidine <=> ADP + dCMP (R01666, EC 2.7.1.74). Catalysed by deoxyadenosine/deoxycytidine kinase: GXP67_21215.
* dCMP <=> dCDP. ATP + dCMP <=> ADP + dCDP (R01665, EC 2.7.4.25). Catalysed by CMP/dCMP kinase: GXP67_27220.
* 2'-Deoxy-5-hydroxymethylcytidine-5'-diphosphate => 2'-Deoxy-5-hydroxymethylcytidine-5'-triphosphate. 2'-Deoxy-5-hydroxymethylcytidine-5'-diphosphate + ATP <=> 2'-Deoxy-5-hydroxymethylcytidine-5'-triphosphate + ADP (R00139, EC 2.7.4.6). Catalysed by nucleoside-diphosphate kinase: GXP67_13245.
* Deoxycytidine => Deoxyuridine. Deoxycytidine + H2O <=> Deoxyuridine + Ammonia (R02485, EC 3.5.4.5). Catalysed by cytidine deaminase: cdd (GXP67_23350).
* Cytidine => Uridine. Cytidine + H2O <=> Uridine + Ammonia (R01878, EC 3.5.4.5). Catalysed by cytidine deaminase: cdd.
* 3'-UMP => Uridine. 3'-UMP + H2O <=> Uridine + Orthophosphate (R01877, EC 3.1.3.6). Catalysed by 5'/3'-nucleotidase: surE.
* 3'-CMP => Cytidine. 3'-CMP + H2O <=> Cytidine + Orthophosphate (R02370, EC 3.1.3.6). Catalysed by 5'/3'-nucleotidase: surE.

Name of this pathway: Pyrimidine metabolism - Rhodocytophaga rosea
KEGG pathway rhoz00240
Class: Metabolism > Nucleotide metabolism

## Modules complete in this genome
* Deoxyribonucleotide biosynthesis, ADP/GDP/CDP/UDP => dATP/dGTP/dCTP/dUTP (M00053)
